# Pantothenate and CoA biosynthesis - Nocardioides anomalus
KEGG pathway nano00770
Organism: Nocardioides anomalus (Prokaryotes > Bacteria > Actinomycetota > Nocardioides)
Projected from a reference pathway through KEGG orthologs, so not all of it need apply to this organism.
Only part of this genome's gene assignments is listed here.
Class: Metabolism > Metabolism of cofactors and vitamins

Pantothenate biosynthesis, valine/L-aspartate => pantothenate (module M00119, complete in this genome):
(1) L-Valine <=> 3-Methyl-2-oxobutanoic acid. L-Valine + 2-Oxoglutarate <=> 3-Methyl-2-oxobutanoic acid + L-Glutamate (R01214, EC 2.6.1.42). Catalysed by branched-chain amino acid aminotransferase: G5V58_05405, G5V58_12930, G5V58_25280.
(2) 3-Methyl-2-oxobutanoic acid => 2-Dehydropantoate. 5,10-Methylenetetrahydrofolate + 3-Methyl-2-oxobutanoic acid + H2O <=> Tetrahydrofolate + 2-Dehydropantoate (R01226, EC 2.1.2.11). Catalysed by 3-methyl-2-oxobutanoate hydroxymethyltransferase: panB (G5V58_08795).
(3) 2-Dehydropantoate <=> (R)-Pantoate. (R)-Pantoate + NADP+ <=> 2-Dehydropantoate + NADPH + H+ (R02472, EC 1.1.1.169). Catalysed by 2-dehydropantoate 2-reductase: G5V58_02260.
(4) New starting compound: L-Aspartate => beta-Alanine. L-Aspartate <=> beta-Alanine + CO2 (R00489, EC 4.1.1.11). Catalysed by aspartate 1-decarboxylase: G5V58_20205.
(5) (R)-Pantoate + beta-Alanine => Pantothenate. ATP + (R)-Pantoate + beta-Alanine <=> AMP + Diphosphate + Pantothenate (R02473, EC 6.3.2.1). Catalysed by pantoate--beta-alanine ligase: G5V58_20210.

Coenzyme A biosynthesis, pantothenate => CoA (module M00120, complete in this genome):
(1) Pantothenate => D-4'-Phosphopantothenate. ATP + Pantothenate <=> ADP + D-4'-Phosphopantothenate (R03018, EC 2.7.1.33). Catalysed by type I pantothenate kinase: G5V58_02550; type III pantothenate kinase: G5V58_20190.
(2) D-4'-Phosphopantothenate => (R)-4'-Phosphopantothenoyl-L-cysteine. CTP + D-4'-Phosphopantothenate + L-Cysteine <=> CMP + Diphosphate + (R)-4'-Phosphopantothenoyl-L-cysteine (R04231, EC 6.3.2.5). Catalysed by phosphopantothenoylcysteine decarboxylase / phosphopantothenate---cysteine ligase: coaBC (G5V58_12495).
(3) (R)-4'-Phosphopantothenoyl-L-cysteine => Pantetheine 4'-phosphate. (R)-4'-Phosphopantothenoyl-L-cysteine <=> Pantetheine 4'-phosphate + CO2 (R03269, EC 4.1.1.36). Catalysed by phosphopantothenoylcysteine decarboxylase / phosphopantothenate---cysteine ligase: coaBC.
(4) Pantetheine 4'-phosphate <=> Dephospho-CoA. ATP + Pantetheine 4'-phosphate <=> Diphosphate + Dephospho-CoA (R03035, EC 2.7.7.3). Catalysed by pantetheine-phosphate adenylyltransferase: coaD (G5V58_05685).
(5) Dephospho-CoA => CoA. ATP + Dephospho-CoA <=> ADP + CoA (R00130, EC 2.7.1.24). Catalysed by dephospho-CoA kinase: G5V58_07610.

Further reactions:
- 3-Aminopropanal => beta-Alanine. 3-Aminopropanal + NAD+ + H2O <=> beta-Alanine + NADH + H+ (R00904, EC 1.2.1.3). Catalysed by aldehyde dehydrogenase (NAD+): G5V58_02705, G5V58_09245, G5V58_16190.
- CoA + Apo-[acyl-carrier protein] => Acyl-carrier protein + Adenosine 3',5'-bisphosphate. CoA + Apo-[acyl-carrier protein] <=> Adenosine 3',5'-bisphosphate + Acyl-carrier protein (R01625, EC 2.7.8.7). Catalysed by holo-[acyl-carrier protein] synthase: G5V58_02560, G5V58_04870.
- Pyruvate => (S)-2-Acetolactate. (S)-2-Acetolactate + CO2 <=> 2 Pyruvate (R00226, EC 2.2.1.6). Catalysed by acetolactate synthase I/II/III large subunit: G5V58_05305; acetolactate synthase I/III small subunit: ilvN (G5V58_05310).
- (S)-2-Acetolactate => (R)-2,3-Dihydroxy-3-methylbutanoate. (R)-2,3-Dihydroxy-3-methylbutanoate + NADP+ <=> (S)-2-Acetolactate + NADPH + H+ (R04439, EC 1.1.1.86). Catalysed by ketol-acid reductoisomerase: ilvC (G5V58_05315).
- (R)-2,3-Dihydroxy-3-methylbutanoate => 3-Methyl-2-oxobutanoic acid. (R)-2,3-Dihydroxy-3-methylbutanoate <=> 3-Methyl-2-oxobutanoic acid + H2O (R04441, EC 4.2.1.9). Catalysed by dihydroxy-acid dehydratase: ilvD (G5V58_05235).
- 3-Ureidopropionate => beta-Alanine. 3-Ureidopropionate + H2O <=> beta-Alanine + CO2 + Ammonia (R00905, EC 3.5.1.6). Catalysed by beta-ureidopropionase / N-carbamoyl-L-amino-acid hydrolase: G5V58_24365.
- Pantetheine => Pantetheine 4'-phosphate. ATP + Pantetheine <=> ADP + Pantetheine 4'-phosphate (R02971, EC 2.7.1.33). Catalysed by type I pantothenate kinase: G5V58_02550; type III pantothenate kinase: G5V58_20190.
- N-((R)-Pantothenoyl)-L-cysteine => (R)-4'-Phosphopantothenoyl-L-cysteine. ATP + N-((R)-Pantothenoyl)-L-cysteine <=> ADP + (R)-4'-Phosphopantothenoyl-L-cysteine (R04391, EC 2.7.1.33). Catalysed by type I pantothenate kinase: G5V58_02550; type III pantothenate kinase: G5V58_20190.

Modules complete in this genome:
- Valine/isoleucine biosynthesis, pyruvate => valine / 2-oxobutanoate => isoleucine (M00019)
- Pantothenate biosynthesis, valine/L-aspartate => pantothenate (M00119)
- Coenzyme A biosynthesis, pantothenate => CoA (M00120)
